Organism: Winogradskyella pacifica. Proteins placed by automatic annotation (unreviewed entries).

Sub-pathway: glutaryl-CoA from L-lysine
Step 6 of 6: dihydrolipoyllysine-residue succinyltransferase (EC 2.3.1.61). Genes: DFQ09_10591 (A0A3D9MAJ7)
  N(6)-[(R)-dihydrolipoyl]-L-lysyl-[protein] + succinyl-CoA = N(6)-[(R)-S(8)-succinyldihydrolipoyl]-L-lysyl-[protein] + CoA [RHEA:15213]

Pathway: L-lysine degradation via saccharopine pathway (amino-acid degradation) in Winogradskyella pacifica.
